Asparagine N-linked glycosylation

Organism: Danio rerio
Source: Reactome R-DRE-446203; GO: protein N-linked glycosylation (GO:0006487)

Inferred computationally, by protein orthology, from the curated human pathway; names of forms and residue numbers follow that pathway's proteins.

PMID: 10580125, 16807922, 19647993, 19616933

Part of: Post-translational protein modification
Contains the pathways:
- Transport to the Golgi and subsequent modification
- Biosynthesis of the N-glycan precursor (dolichol lipid-linked oligosaccharide, LLO) and transfer to a nascent protein
- N-glycan trimming in the ER and Calnexin/Calreticulin cycle

Steps:

Step 1. PALM-C36-ASGR1:PALM-C54,58-ASGR2 binds desialated glycoproteins
proteoglycan [extracellular region] + PALM-C36-ASGR1:PALM-C54,58-ASGR2 [plasma membrane] → PALM-C36-ASGR1:PALM-C54,58-ASGR2:proteoglycan [plasma membrane]
Where:
  PALM-C36-ASGR1:PALM-C54,58-ASGR2 = complex of PALM-C54,58-ASGR2 (asgr1a), PALM-C36-ASGR1 (asgr1a)
  PALM-C54,58-ASGR2 (asgr1a): with N-palmitoyl-L-cysteine at 54, N-palmitoyl-L-cysteine at 58
  PALM-C36-ASGR1 (asgr1a): with N-palmitoyl-L-cysteine at 36
  PALM-C36-ASGR1:PALM-C54,58-ASGR2:proteoglycan = complex of proteoglycan, PALM-C36-ASGR1:PALM-C54,58-ASGR2
PMID: 2834401, 12171918, 12089159

Genes (sub-pathways included) (170): A0A0G2KRY8, A0A0N4SUD2, A0A0R4IAZ9, A0A286Y9X1, E7F715, F1QBW3, F1QKS4, F1QPS1, F1QW63, F1RAR4, F1RB57, alg1, alg12, alg14, alg3, alg5, alg8, amdhd2, amfra, arcn1a, arf1, arf3b, arf4a, arf4b, arf5, arfgap1, arfgap3, asgr1a, b4galt1l, b4galt2, b4galt4, b4galt5, b4galt6, bet1, bet1l, calr, cga, chst10, cmasa, cnih1, cnih2, cog2, cog4, cog5, cog6, cog7, cog8, copa, copb1, copb2, cope, copg2, copz1, copz2, derl1, dhdds, dhrsx, dolk, dolpp1, dpagt1, dpm1, dpm2, dpm3, engase, fpgt, fuca1.2, fuom, gfpt1, gfpt2, gfus.1, gmds, gmppaa, gmppb, gne, gnpnat1, golga2, gosr1, gosr2, gria1a, hbegfa, hk1, ins, kdelr2a, kdelr2b, kdelr3, lhb, man1a1, man1a2, man2a1, manea, mgat1b, mgat2, mgat4b, mgat5, mpdu1b, mpi, mvda, nagk, nanp, nansa, napab, napbb, napgb, neu3.1, neu4, ngly1, npl, nsfb, nudt14, nus1, pdia7, pdia8, pmm2, preb, psmc1a, rab1ba, rad23b, renbp, rps27a, sar1b, scfd1, sec13, sec22c, sec23a, sec23ip, sec24d, sec31a, slc17a5, slc35a1, sptan1, sptbn2, srd5a3, st3gal1l3, st3gal4, st3gal5, st6gal1, st6gal2a, st6galnac1.1, st6galnac3, st6galnac4, st6galnac5a, st8sia1, st8sia2, st8sia3, st8sia4, st8sia7.1, stx17, stx5a, tbc1d20, tmed10, tmed3, tmed7, tmed9, tmem115, trappc2, trappc2l, trappc3, trappc4, trappc5, trappc6b, uap1, uba52, ubc, ubxn1, uso1, vcp, ykt6, zgc:171927, zgc:77650, zgc:92907